Organism: Stutzerimonas stutzeri A1501. Proteins placed by automatic annotation (unreviewed entries).

Sub-pathway: AMP from IMP
Step 1 of 2: adenylosuccinate synthase (EC 6.3.4.4). Genes: purA (PST_3663, A4VQN5)
  IMP + L-aspartate + GTP = N(6)-(1,2-dicarboxyethyl)-AMP + GDP + phosphate + 2 H(+) [RHEA:15753]
Step 2 of 2: adenylosuccinate lyase (EC 4.3.2.2). Genes: purB (PST_2306, A4VLW4)
  N(6)-(1,2-dicarboxyethyl)-AMP = fumarate + AMP [RHEA:16853]
  (2S)-2-[5-amino-1-(5-phospho-beta-D-ribosyl)imidazole-4-carboxamido]succinate = 5-amino-1-(5-phospho-beta-D-ribosyl)imidazole-4-carboxamide + fumarate [RHEA:23920]

Pathway: AMP biosynthesis via de novo pathway (purine metabolism) in Stutzerimonas stutzeri A1501.
